Carbohydrate-active enzymes of one genome, by CAZy family (locus or protein name [GenBank protein]).
Glycoside Hydrolases (GH) in 83 proteins; GlycosylTransferases (GT) in 44 proteins; Polysaccharide Lyases (PL) in 1 proteins; Carbohydrate Esterases (CE) in 5 proteins; Carbohydrate-Binding Modules (CBM) in 8 proteins

GH1
  P9841_09400 [WHP19279.1]
  P9841_02470 [WHP18057.1]
  P9841_04135 [WHP18361.1]
  P9841_05215 [WHP18549.1]
  P9841_10050 [WHP15986.1]
  P9841_13935 [WHP16709.1]
  P9841_06475 [WHP18758.1]
  P9841_12190 [WHP16382.1]
GH2
  P9841_02465 [WHP18056.1]
  P9841_12185 [WHP16381.1]
  P9841_13910 [WHP16704.1]
  P9841_07145 [WHP18884.1]
  P9841_07550 (UidA) [WHP18961.1]
GH3
  P9841_14860 [WHP16877.1]
  P9841_14845 [WHP16874.1]
  P9841_16850 [WHP17232.1]
  P9841_11350 [WHP19456.1]
  P9841_14105 [WHP16738.1]
  P9841_14040 [WHP16727.1]
  P9841_04715 [WHP18461.1]
  P9841_14855 [WHP16876.1]
GH4
  P9841_14115 [WHP16740.1]
GH10
  P9841_01595 [WHP17893.1]
GH10+CBM22
  P9841_17605 [WHP17375.1]
GH13
  P9841_15080 [WHP16916.1]
  P9841_10405 [WHP16056.1]
  P9841_17880 [WHP17424.1]
  P9841_17855 [WHP19534.1]
  P9841_12180 [WHP16380.1]
  P9841_16460 [WHP17156.1]
  P9841_10800 [WHP16133.1]
  P9841_05140 [WHP19389.1]
  P9841_00500 (TreY) [WHP17696.1]
  P9841_04990 [WHP18510.1]
  P9841_05145 (TreS) [WHP19390.1]
  P9841_13710 (GtfA) [WHP16665.1]
GH15
  P9841_07640 [WHP18978.1]
  P9841_08145 [WHP19066.1]
  P9841_02025 [WHP17974.1]
  P9841_11855 [WHP19469.1]
GH20
  P9841_06680 [WHP18796.1]
GH23
  P9841_13395 [WHP16604.1]
GH26
  P9841_14015 [WHP16722.1]
GH31
  P9841_12505 (YicI) [WHP16440.1]
  P9841_05220 (YicI) [WHP18550.1]
  P9841_07635 [WHP18977.1]
  P9841_07530 [WHP18957.1]
GH32
  P9841_10165 [WHP16009.1]
GH35
  P9841_07330 [WHP18918.1]
  P9841_17640 [WHP17380.1]
GH36
  P9841_02450 [WHP18053.1]
GH38
  P9841_12140 [WHP16372.1]
  P9841_15980 [WHP17068.1]
  P9841_12130 [WHP16370.1]
GH39
  P9841_07290 [WHP18910.1]
GH42
  P9841_12485 [WHP16436.1]
  P9841_02445 [WHP18052.1]
GH43
  P9841_13695 [WHP16662.1]
  P9841_10075 [WHP15991.1]
GH43+CBM91
  P9841_11355 [WHP16235.1]
GH51
  P9841_09000 [WHP19205.1]
GH65
  P9841_05585 [WHP18615.1]
GH77
  P9841_03950 (MalQ) [WHP18327.1]
GH84
  P9841_12135 [WHP16371.1]
GH92
  P9841_10335 [WHP16042.1]
GH94
  P9841_09405 [WHP19280.1]
  P9841_11835 [WHP16315.1]
GH114
  P9841_10745 [WHP16122.1]
GH120
  P9841_07305 [WHP18913.1]
GH130
  P9841_07105 [WHP18877.1]
GH170
  P9841_16965 [WHP17253.1]
GH172
  P9841_10125 [WHP16001.1]
GH176
  P9841_00370 [WHP17670.1]
GH193
  P9841_02950 [WHP18143.1]
GHnc
  P9841_12230 [WHP16390.1]
  P9841_06385 [WHP18741.1]
  P9841_06565 [WHP18774.1]
  P9841_12195 [WHP16383.1]
GT2
  P9841_14870 [WHP16879.1]
  P9841_16655 [WHP17193.1]
  P9841_06280 [WHP18720.1]
  P9841_01235 [WHP17823.1]
  P9841_16650 [WHP17192.1]
  P9841_16810 [WHP17224.1]
  P9841_16710 [WHP17204.1]
  P9841_17485 [WHP17352.1]
  P9841_14020 [WHP16723.1]
  P9841_06390 (fragment) [WHP18742.1]
  P9841_06295 [WHP18723.1]
  P9841_10785 [WHP16130.1]
  P9841_01710 [WHP17916.1]
  P9841_16800 [WHP17222.1]
  P9841_07485 [WHP18948.1]
  P9841_09925 [WHP19446.1]
  P9841_13115 [WHP16551.1]
  P9841_16700 [WHP17202.1]
GT2+GTnc
  P9841_16645 [WHP17191.1]
GT4
  P9841_00225 (GlgA) [WHP17643.1]
  P9841_06395 [WHP18743.1]
  P9841_00775 [WHP19571.1]
  P9841_16695 [WHP17201.1]
  P9841_16750 [WHP17212.1]
  P9841_06370 [WHP18738.1]
  P9841_16660 [WHP17194.1]
  P9841_06410 [WHP18746.1]
  P9841_06415 [WHP18747.1]
  P9841_06420 [WHP18748.1]
  P9841_05340 [WHP18569.1]
  P9841_10340 [WHP16043.1]
  P9841_06430 [WHP18750.1]
  P9841_00055 [WHP17612.1]
  P9841_06305 [WHP18725.1]
GT4+GT2
  P9841_06400 [WHP18744.1]
GT35
  P9841_05135 (GlgP) [WHP18538.1]
GT39
  P9841_06675 [WHP18795.1]
GT51
  P9841_09745 [WHP19342.1]
  P9841_14505 [WHP16812.1]
  P9841_11140 [WHP16195.1]
GT119
  P9841_10910 [WHP16154.1]
  P9841_18680 (FtsW) [WHP17558.1]
PL8+CBM32+CBM32+CBM32
  P9841_07095 [WHP18875.1]
CE4
  P9841_06310 [WHP18726.1]
CE7
  P9841_11360 [WHP16236.1]
CE9
  P9841_05255 [WHP19393.1]
CE14
  P9841_05905 [WHP18663.1]
  P9841_06085 (McA) [WHP19405.1]
CBM48+GH13
  P9841_05155 (GlgB) [WHP18540.1]
  P9841_00495 (TreZ) [WHP17695.1]
  P9841_05130 (GlgX) [WHP18537.1]
  P9841_00505 (GlgX) [WHP17697.1]
CBM50+CBM50+CBM50+GH23
  P9841_02725 [WHP18102.1]

The entry described above is Cellulomonas sp. ES6.